Organism: Amborella trichopoda

Inferred computationally, by protein orthology, from the curated rice pathway; names of forms and residue numbers follow that pathway's proteins.

Steps in order:

1. Adenosylmethionine decarboxylase
Equation: AdoMet -> CO2 + dc-AdoMet
Compartment: cytosol
Enzyme or catalyst: Homologues of adenosinemethionine decarboxylase (LOC_Os04g42090), adenosylmethionine decarboxylase activity (EC 4.1.1.50)
Where:
  AdoMet = S-adenosyl-L-methionine zwitterion
  dc-AdoMet = S-adenosylmethioninaminium
  Homologues of adenosinemethionine decarboxylase (LOC_Os04g42090) = any of LOC18422718, AMTR_s00019p00109640
Followed by: step 2
Leads on, in another pathway, to: Spermine synthase

2. Spermidine synthase
Equation: Putrescine + dc-AdoMet -> MTAD + SPM
Compartment: cytosol
Enzyme or catalyst: spermidine synthase, spermidine synthase activity (EC 2.5.1.16)
Where:
  Putrescine = 1,4-butanediammonium
  MTAD = 5'-S-methyl-5'-thioadenosine
  SPM = spermidine(3+)
  spermidine synthase = any of LOC18440320, Homologues of spermidine synthase (LOC_OS07G22600.1)
  Homologues of spermidine synthase (LOC_OS07G22600.1) = any of LOC18434106, LOC18447476, LOC18434105
Follows, from another pathway: N-carbamoylputrescine amidase

Members (6): AMTR_s00019p00109640, LOC18422718, LOC18434105, LOC18434106, LOC18440320, LOC18447476

Name of the pathway: Spermidine biosynthesis
Plant Reactome R-ATR-1119343; GO: spermidine biosynthetic process (GO:0008295)

Parent pathway: Amine and polyamine biosynthesis